TCA cycle in Laribacter hongkongensis HLHK9

Genome GCF_000021025.1 (Betaproteobacteria); 14 of 16 orthologous groups present.

- GltA, Citrate synthase (COG0372; EC 2.3.3.16): LHK_RS10490 (WP_012697778.1, 383 aa), LHK_RS11000 (WP_012697885.1, 429 aa)
- AcnA, Aconitase A (COG1048; EC 4.2.1.3): LHK_RS09795 (WP_012697623.1, 896 aa), LHK_RS10495 (WP_012697779.1, 879 aa)
- AcnB, Aconitase B (COG1049; EC 4.2.1.3): LHK_RS09790 (WP_012697621.1, 858 aa)
- LeuB, Isocitrate dehydrogenase (COG0473; EC 1.1.1.42): LHK_RS05780 (WP_211218848.1, 354 aa)
- SucA, 2-oxoglutarate dehydrogenase complex, dehydrogenase (E1) component (COG0567; EC 1.2.4.2): LHK_RS10995 (WP_012697884.1, 939 aa)
- SucD, Succinyl-CoA synthetase, alpha subunit (COG0074; EC 6.2.1.5): LHK_RS04635 (WP_012696462.1, 555 aa), LHK_RS06030 (WP_012696780.1, 512 aa), LHK_RS10970 (WP_012697879.1, 294 aa)
- SucC, Succinyl-CoA synthetase, beta subunit (COG0045; EC 6.2.1.5): LHK_RS10975 (WP_012697880.1, 388 aa)
- SdhA, Succinate dehydrogenase, flavoprotein subunit (COG1053; EC 1.3.5.1): LHK_RS10650 (WP_012697809.1, 643 aa), LHK_RS11015 (WP_012697887.1, 588 aa)
- SdhB/FrdB, Succinate dehydrogenase, Fe-S protein subunit (COG0479; EC 1.3.5.1): LHK_RS10655 (WP_012697810.1, 249 aa)
- TtdA, Fumarate hydratase class I, N-terminal domain (COG1951; EC 4.2.1.2): LHK_RS11550 (WP_012698009.1, 506 aa)
- FumA, Fumarate hydratase class I, C-terminal domain (COG1838; EC 4.2.1.2): LHK_RS11550 (WP_012698009.1, 506 aa)
- FumC, Fumarase hydratase, class II (COG0114; EC 4.2.1.2): LHK_RS02325 (WP_012695980.1, 460 aa)
- Mdh, Malate dehydrogenase (COG0039; EC 1.1.1.37): LHK_RS11035 (WP_012697891.1, 329 aa)
- AllD, Malate dehydrogenase (COG2055; EC 1.1.1.37): LHK_RS03470 (WP_012696218.1, 348 aa)
Not found in this genome: Icd (COG0538), IcdM (COG2838)
